Organism: Marchantia polymorpha
Source: MapMan bin assignment (MapMan store resource 538)

Genes assigned to this bin (2):
- mapoly0170s0038
- mapoly0170s0034

MapMan bin: Protein homeostasis > ubiquitin-proteasome system > ubiquitin-fold protein conjugation > ubiquitin conjugation (ubiquitylation) > polyubiquitination > ligating E3 protein (RGLG)
Identifier: 19.2.2.1.5.2
Parent bin: Protein homeostasis > ubiquitin-proteasome system > ubiquitin-fold protein conjugation > ubiquitin conjugation (ubiquitylation) > polyubiquitination
